A KEGG organism pathway
Organism: Mycobacterium branderi (Prokaryotes > Bacteria > Actinomycetota > Mycobacterium)
Derived from the reference map by orthology, which does not show that the pathway is active here.

Reactions
2,4-Diamino-6-nitrotoluene <=> 2,4-Diamino-6-hydroxylaminotoluene (R08034, EC 1.12.99.6). Catalysed by hydrogenase large subunit: MBRA_46670; hydrogenase small subunit: MBRA_46660.
2,4-Diamino-6-nitrotoluene => 4-Acetamido-2-amino-6-nitrotoluene. 2,4-Diamino-6-nitrotoluene + Acetyl-CoA <=> 4-Acetamido-2-amino-6-nitrotoluene + CoA (R08036, EC 2.3.1.5). Catalysed by arylamine N-acetyltransferase: MBRA_12980.

This pathway is Nitrotoluene degradation - Mycobacterium branderi.
KEGG pathway mbrd00633
Class: Metabolism > Xenobiotics biodegradation and metabolism
